A KEGG organism pathway
Organism: Gordonia polyisoprenivorans (Prokaryotes > Bacteria > Actinomycetota > Gordonia)
The steps and any description are KEGG's general ones. This genome's genes are matched to them by orthology.

Reactions
sn-Glycerol 3-phosphate => 1-Acyl-sn-glycerol 3-phosphate. sn-Glycerol 3-phosphate + Acyl-CoA <=> 1-Acyl-sn-glycerol 3-phosphate + CoA (R00851, EC 2.3.1.15). Catalysed by glycerol-3-phosphate O-acyltransferase: plsB (GPOL_c29110).
1-Acyl-sn-glycerol 3-phosphate => Phosphatidate. Phosphatidate + CoA <=> 1-Acyl-sn-glycerol 3-phosphate + Acyl-CoA (R02241, EC 2.3.1.51). Catalysed by 1-acyl-sn-glycerol-3-phosphate acyltransferase: GPOL_c27980, GPOL_c31310.
1,2-Diacyl-sn-glycerol => Triacylglycerol. Triacylglycerol + CoA <=> 1,2-Diacyl-sn-glycerol + Acyl-CoA (R02251, EC 2.3.1.20). Catalysed by wax synthase / diacylglycerol O-acyltransferase: wSD1 (GPOL_c29090), GPOL_c34890, wSD2 (GPOL_c40420), GPOL_c41030, wSD3 (GPOL_c46260); diacylglycerol O-acyltransferase / trehalose O-mycolyltransferase / mycolyltransferase Ag85: GPOL_c04120, GPOL_c15260, GPOL_c36690, GPOL_c42400.
1-Acylglycerol => Glycerol. 1-Acylglycerol + H2O <=> Glycerol + Fatty acid (R01351, EC 3.1.1.23). Catalysed by acylglycerol lipase: GPOL_c14690.
sn-Glycerol 3-phosphate => Glycerol. sn-Glycerol 3-phosphate + H2O <=> Glycerol + Orthophosphate (R00841, EC 3.1.3.21). Catalysed by glycerol-1-phosphatase: GPOL_c25970.
Glycerol => sn-Glycerol 3-phosphate. ATP + Glycerol <=> ADP + sn-Glycerol 3-phosphate (R00847, EC 2.7.1.30). Catalysed by glycerol kinase: glpK (GPOL_c16830).
Digalactosyl-diacylglycerol => 1,2-Diacyl-3-beta-D-galactosyl-sn-glycerol. Digalactosyl-diacylglycerol + H2O <=> 1,2-Diacyl-3-beta-D-galactosyl-sn-glycerol + D-Galactose (R04470, EC 3.2.1.22). Catalysed by alpha-galactosidase: agaA (GPOL_c33010).
D-Glyceraldehyde <=> D-Glycerate. D-Glyceraldehyde + NAD+ + H2O <=> D-Glycerate + NADH + H+ (R01752, EC 1.2.1.3). Catalysed by aldehyde dehydrogenase (NAD+): GPOL_c02580, dhaS1 (GPOL_c14710), GPOL_c37100, GPOL_c42530.
D-Glycerate => 2-Phospho-D-glycerate. D-Glycerate + ATP <=> 2-Phospho-D-glycerate + ADP (R08572, EC 2.7.1.165). Catalysed by glycerate 2-kinase: glxK (GPOL_c28250).
Glycerol <=> D-Glyceraldehyde. Glycerol + NADP+ <=> D-Glyceraldehyde + NADPH + H+ (R01041, EC 1.1.1.2). Catalysed by alcohol dehydrogenase (NADP+): adhC (GPOL_c44860).

Name of this pathway: Glycerolipid metabolism - Gordonia polyisoprenivorans
KEGG pathway gpo00561
Class: Metabolism > Lipid metabolism
